Organism: Chondrus crispus
Source: MapMan bin assignment (Mercator4 X4, Ensembl Plants 39)

Subgroup 2 (1):
- CHC_T00005498001 (hypothetical protein)

Subgroup 4 (14):
- CHC_T00000387001 (hypothetical protein)
- CHC_T00002144001 (hypothetical protein)
- CHC_T00002618001 (hypothetical protein)
- CHC_T00002816001 (hypothetical protein)
- CHC_T00003966001 (hypothetical protein)
- CHC_T00004102001 (hypothetical protein)
- CHC_T00004499001 (hypothetical protein)
- CHC_T00005071001 (hypothetical protein)
- CHC_T00006427001 (hypothetical protein)
- CHC_T00006430001 (hypothetical protein)
- CHC_T00007036001 (hypothetical protein)
- CHC_T00007642001 (hypothetical protein)
- CHC_T00007799001 (hypothetical protein)
- CHC_T00007841001 (hypothetical protein)

MapMan bin: Protein degradation > peptide tagging > Ubiquitin (UBQ)-anchor addition (ubiquitylation) > UBQ-ligase E3 activities > RING-domain E3 ligase activities
Identifier: 19.4.1.5.3
Parent bin: Protein degradation > peptide tagging > Ubiquitin (UBQ)-anchor addition (ubiquitylation) > UBQ-ligase E3 activities
Child terms with annotated genes: Protein degradation > peptide tagging > Ubiquitin (UBQ)-anchor addition (ubiquitylation) > UBQ-ligase E3 activities > RING-domain E3 ligase activities > RING-HCa-type E3 ligase (1); Protein degradation > peptide tagging > Ubiquitin (UBQ)-anchor addition (ubiquitylation) > UBQ-ligase E3 activities > RING-domain E3 ligase activities > RING-H2-type E3 ligase (14)
